Ascorbate and aldarate metabolism - Phaenicophaeus curvirostris (chestnut-breasted malkoha)
KEGG pathway pcur00053
Organism: Phaenicophaeus curvirostris (chestnut-breasted malkoha) (Eukaryotes > Animals > Birds > other Neoaves)
Derived from the reference map by orthology, which does not show that the pathway is active here.
Only part of this genome's gene assignments is listed here.
Class: Metabolism > Carbohydrate metabolism

Ascorbate biosynthesis, animals, glucose-1P => ascorbate (module M00129, partly present)
1. D-Glucose 1-phosphate => UDP-glucose. Reaction R00289.
2. UDP-glucose => UDP-glucuronate. UDP-glucose + H2O + 2 NAD+ <=> UDP-glucuronate + 2 NADH + 2 H+ (R00286, EC 1.1.1.22). Catalysed by UDPglucose 6-dehydrogenase: UGDH (138720215).
3. UDP-glucuronate <=> beta-D-Glucuronoside. Reaction R01383.
4. beta-D-Glucuronoside => D-Glucuronate. H2O + beta-D-Glucuronoside <=> D-Glucuronate + Alcohol (R01478, EC 3.2.1.31). Catalysed by beta-glucuronidase: GUSB (138729593); klotho: KL (138720989).
5. D-Glucuronate <=> L-Gulonate. L-Gulonate + NADP+ <=> D-Glucuronate + NADPH + H+ (R01481, EC 1.1.1.2). Catalysed by alcohol dehydrogenase (NADP+): AKR1A1 (138723671).
6. L-Gulonate <=> L-Gulono-1,4-lactone. Reaction R02933.
7. L-Gulono-1,4-lactone => Ascorbate. L-Gulono-1,4-lactone + Oxygen <=> L-xylo-Hexulonolactone + Hydrogen peroxide (R03184, EC 1.1.3.8). Catalysed by L-gulonolactone oxidase: 138717275. Then: Ascorbate <=> L-xylo-Hexulonolactone (R00647). Non-enzymatic. Alternatively: L-Gulono-1,4-lactone + Oxygen <=> Ascorbate + Hydrogen peroxide (R10053, EC 1.1.3.8). Catalysed by L-gulonolactone oxidase: 138717275.

Further reactions
* D-Glucuronolactone <=> D-Glucarate. D-Glucuronolactone + NAD+ + 2 H2O <=> D-Glucarate + NADH + H+ (R02957, EC 1.2.1.3). Catalysed by aldehyde dehydrogenase (NAD+): 138729465; aldehyde dehydrogenase family 9 member A1: ALDH9A1 (138723543).
* 2,5-Dioxopentanoate <=> 2-Oxoglutarate. 2,5-Dioxopentanoate + NADP+ + H2O <=> 2-Oxoglutarate + NADPH + H+ (R00264, EC 1.2.1.3). Catalysed by aldehyde dehydrogenase (NAD+): 138729465.
